phosphate acquisition

Organism: Dioscorea rotundata
Source: DrotundataCyc enzyme list, placed on PMN pathways by enzyme name (computationally predicted pathway/genome database)

Reactions in order:
1. a phosphate monoester + H2O => an alcohol + phosphate (EC 3.1.3.2; ACID-PHOSPHATASE-RXN)
   enzyme: acid phosphatase / phosphotransferase, encoded by DRNTG_08748, DRNTG_18452, DRNTG_32090, DRNTG_09214, DRNTG_18652, DRNTG_18801, DRNTG_11043, DRNTG_11755, DRNTG_35408, DRNTG_13429, DRNTG_23966, DRNTG_14796, DRNTG_00581, DRNTG_24302, DRNTG_02315, DRNTG_02316, DRNTG_20745, DRNTG_20939, DRNTG_26300, DRNTG_03876, DRNTG_27301, DRNTG_27302, DRNTG_29487, DRNTG_28692, DRNTG_07757, DRNTG_07758, DRNTG_07795
   enzyme: acid phosphatase, encoded by DRNTG_13595

Genes (28): DRNTG_08748, DRNTG_18452, DRNTG_32090, DRNTG_09214, DRNTG_18652, DRNTG_18801, DRNTG_11043, DRNTG_11755, DRNTG_35408, DRNTG_13429, DRNTG_13595, DRNTG_23966, DRNTG_14796, DRNTG_00581, DRNTG_24302, DRNTG_02315, DRNTG_02316, DRNTG_20745, DRNTG_20939, DRNTG_26300, DRNTG_03876, DRNTG_27301, DRNTG_27302, DRNTG_29487, DRNTG_28692, DRNTG_07757, DRNTG_07758, DRNTG_07795

Identifier: PWY-6348
Pathway class: Phosphorus Compound Metabolism
Evidence in the reference record: computational

Summary (from the reference record of this pathway):
General Background Plant growth and development requires macro and micronutrients, some of which are available only from external sources like the soil in which they grow. Phosphorous is one such essential macronutrient, it is usually absorbed and utilized by the plants in the form of phosphate (also known as inorganic phosphate, or Pi) [PMID 18713395]. Many soils are deficient in phosphate, leading to phosphate starvation for plants growing in them. Plants develop several strategies to overcome phosphate limitation, including morphological, biochemical and physiological responses to enhance the acquisition of this vital macronutrient. These combined responses enhance the chances of plants to survive the prospects of phosphate starvation. Due to continous leaching, ancient soils are known to become limited in the availability of phosphate. Once absorbed, the phosphate is utilized inside the cells at optimum cellular concentration for the various developmental and biochemical processes. Phosphate acquisition is a complicated process and has various modified routes. The phosphate homeostasis is maintained by acquisition, limited consumption and effective recycling, when the supply and demand is not equitable. The molecular basis for these strategies is being studied in a number of species [PMID 19168668]. The Gulf Ryegrass is an ideal model plant as it hyperaccumulates phosphate utilizing multiple acquisition and mobilization systems under varying phosphate regimes [PMID 1882180]. In some plants the chief enzymes that partcipate in the transport and recycling of phosphate are developmentally regulated [PMID 12021284]. About This Pathway The Purple Acid Phosphatases (PAP's) are said to play a role in phosphate salvaging when cells are depleted or starved of phosphate and under oxidative stress. Thus PAP's are crucial for the cellular metabolism and energy transduction processes. PAP's have also been isolated from mammalian and fungal sources, although the physiological function of these enzymes has yet to be established [PMID 10510276]. Genes encoding such enzymes are also present in some bacteria, including cyanobacteria, but their role is not clear. It has been suggested that they prevent damage caused by generated by invaded host cells (mycobacteria) or by the light-harvesting complex (cyanobacteria) [PMID 11024303]. However, the enzyme of Burkholderia cenocepacia J2315 is induced by lack of phosphate and excreted from the cell, suggesting it may be involved in phosphate acquisition [PMID 19376213]. The PAP enzymes may exist in two forms: the inactive purple form, where the redox-active iron is in the ferric state, and the active pink form, where the iron is reduced to the ferrous state.The PAP's are expressed in a tissue specific manner and often exist as isozymes [PMID 16244908, 15375722]. The isozymes exhibit variation in molecular structure, substrate specficity and localization. Some PAP's, such as alkaline peroxidase / purple acid phosphatase from Solanum lycopersicum, are multifunctional enzymes that have both a purple acid phosphatase and an alkaline peroxidase function. These enzymes are hypothesized to function in the production of reactive oxygen species (ROS) [PMID 12473124]. The phosphatase and oxygen radical-generating activities of PAP's are functionally independent, similar to those of mammalian PAP [PMID 11890682].
